MapMan bin: Protein modification > lipidation > glycophosphatidylinositol (GPI) anchor addition > GPI pre-assembly > phosphodiesterase (PIG-O)
Species: Ananas comosus
Database: MapMan bin assignment (PLAZA 5.0)
Identifier: 18.3.4.1.8
Parent bin: Protein modification > lipidation > glycophosphatidylinositol (GPI) anchor addition > GPI pre-assembly

Genes assigned to this bin (1):
- Aco006284
